Hexose metabolism in Pseudooceanicola atlanticus

Class: Carbohydrate metabolism. Proteins placed by automatic annotation (unreviewed entries).

Member: aldose 1-epimerase (EC 5.1.3.3). Genes: ATO9_15945 (A0A0A0EBJ5)
  alpha-D-glucose = beta-D-glucose [RHEA:10264]
